Organism: Pigmentiphaga litoralis. Proteins placed by automatic annotation (unreviewed entries).

Sub-pathway: UDP from UMP (UMPK route)
Step 1 of 1: UMP kinase (EC 2.7.4.22). Genes: pyrH (FHW18_003604, A0A7Y9IWK8)
  UMP + ATP = UDP + ADP [RHEA:24400]

Sub-pathway: CTP from UDP
Step 2 of 2: CTP synthase (glutamine hydrolyzing) (EC 6.3.4.2). Genes: pyrG (FHW18_002703, A0A7Y9LMB0)
  UTP + L-glutamine + ATP + H2O = CTP + L-glutamate + ADP + phosphate + 2 H(+) [RHEA:26426]
  UTP + NH4(+) + ATP = CTP + ADP + phosphate + 2 H(+) [RHEA:16597]
  L-glutamine + H2O = L-glutamate + NH4(+) [RHEA:15889]

Pathway: CTP biosynthesis via de novo pathway (pyrimidine metabolism) in Pigmentiphaga litoralis.
